NAD biosynthesis in Candidatus Melainabacteria bacterium MEL.A1

Genome GCA_001765415.1 (Other_Bacteria); 6 of 9 orthologous groups present.

- NadB, Aspartate oxidase (COG0029; EC 1.4.3.16): BHV42_08210 (AOR39200.1, 547 aa)
- NadA, Quinolinate synthase (COG0379; EC 2.5.1.72): BHV42_04085 (AOR38430.1, 306 aa)
- NadC, Nicotinate-nucleotide pyrophosphorylase (COG0157; EC 2.4.2.19): BHV42_08205 (AOR39199.1, 276 aa)
- NadD, Nicotinate mononucleotide adenylyltransferase (COG1057; EC 2.7.7.18): BHV42_01855 (AOR38013.1, 195 aa)
- NadE, NAD+ synthase (COG0171; EC 6.3.1.5): BHV42_08395 (AOR39235.1, 467 aa)
- PncC, Nicotinamide mononucleotide deamidase (COG1546; EC 3.5.1.42): BHV42_06095 (AOR38807.1, 174 aa)
Not found in this genome: PncB (COG1488), NadR (COG1056), NadR3 (COG3172)
